Arginine and proline metabolism in unclassified Lachnospiraceae (metagenomic species pangenome msp_0848)
Subsystem of Gut microbiome atlas model msp_0848, a genome-scale metabolic model of unclassified Lachnospiraceae (metagenomic species pangenome msp_0848). It holds 25 reactions.
The model file names no subsystems; reactions are grouped by the subsystem or pathway that their identifiers have in BiGG, VMH, KEGG or MetaCyc, so a group may be only a fragment of its pathway.

1. L-Arginine carboxy-lyase (rxn00405), EC 4.1.1.19
   L-Arginine + H+ => CO2 + Agmatine  (cytosol)

2. N2-Acetyl-L-ornithine amidohydrolase (rxn00469), EC 3.5.1.14, 3.5.1.16
   H2O + N-Acetylornithine => Acetate + Ornithine  (cytosol)

3. L-Ornithine carboxy-lyase (rxn00470), EC 4.1.1.17
   Ornithine + H+ => CO2 + Putrescine  (cytosol)

4. Acetyl-CoA:alkane-alpha,omega-diamine N-acetyltransferase (rxn00855), EC 2.3.1.57
   Acetyl-CoA + Putrescine => CoA + H+ + N-Acetylputrescine  (cytosol)

5. Carbamoyl-phosphate:L-ornithine carbamoyltransferase (rxn01019), EC 2.1.3.3
   Ornithine + Carbamoylphosphate => Phosphate + 2 H+ + Citrulline  (cytosol)

6. L-Arginine,NADPH:oxygen oxidoreductase (nitric-oxide-forming) (rxn14058), EC 1.14.13.39
   3 NADPH + 4 O2 + 2 L-Arginine + 3 H+ <=> 4 H2O + 3 NADP + 2 Citrulline + 2 NO  (cytosol)

7. N2-Acetyl-L-ornithine:L-glutamate N-acetyltransferase (rxn01636), EC 2.3.1.35
   L-Glutamate + N-Acetylornithine <=> Ornithine + N-Acetyl-L-glutamate  (cytosol)

8. ATP:N-acetyl-L-glutamate 5-phosphotransferase (rxn01917), EC 2.7.2.8
   ATP + H+ + N-Acetyl-L-glutamate <=> ADP + n-acetylglutamyl-phosphate  (cytosol)

9. N-Acetyl-L-glutamate-5-semialdehyde:NADP+ 5-oxidoreductase (rxn02465), EC 1.2.1.38
   NADP + Phosphate + 2-Acetamido-5-oxopentanoate <=> NADPH + n-acetylglutamyl-phosphate  (cytosol)

10. Urea:carbon-dioxide ligase (ADP-forming) (rxn00560), EC 6.3.4.6
   ATP + Urea + H2CO3 => ADP + Phosphate + H+ + Allophanate  (cytosol)

11. Urea-1-carboxylate amidohydrolase (rxn00002), EC 3.5.1.54
   H2O + 3 H+ + Allophanate => 2 CO2 + 2 NH3  (cytosol)

12. L-Proline:NAD+ 5-oxidoreductase (rxn00929), EC 1.5.1.2
   NAD + L-Proline <=> NADH + H+ + 1-Pyrroline-5-carboxylate  (cytosol)

13. L-Proline:NADP+ 5-oxidoreductase (rxn00931), EC 1.5.1.2
   NADP + L-Proline <=> NADPH + H+ + 1-Pyrroline-5-carboxylate  (cytosol)

14. Creatinine amidohydrolase (rxn01374), EC 3.5.2.10
   H2O + Creatinine => Creatine  (cytosol)

15. 4-Aminobutyraldehyde:NAD+ oxidoreductase (rxn01459), EC 1.2.1.3
   H2O + NADP + 4-Aminobutanal => NADPH + 2 H+ + GABA  (cytosol)

16. N2-Acetyl-L-ornithine:2-oxoglutarate aminotransferase (rxn01637), EC 2.6.1.11
   2-Oxoglutarate + N-Acetylornithine <=> L-Glutamate + 2-Acetamido-5-oxopentanoate  (cytosol)

17. ATP:L-glutamate 5-phosphotransferase (rxn00179), EC 2.7.2.11
   ATP + L-Glutamate + H+ <=> ADP + L-Glutamyl 5-phosphate  (cytosol)

18. L-Glutamate-5-semialdehyde:NADP+ 5-oxidoreductase (phosphorylationg) (rxn02373), EC 1.2.1.41
   NADP + Phosphate + L-Glutamate5-semialdehyde <=> NADPH + L-Glutamyl 5-phosphate  (cytosol)

19. Acetyl-CoA:L-glutamate N-acetyltransferase (rxn00192), EC 2.3.1.1
   Acetyl-CoA + L-Glutamate => CoA + H+ + N-Acetyl-L-glutamate  (cytosol)

20. 4-aminobutanal:NAD+ 1-oxidoreductase (rxn01851), EC 1.2.1.19, 1.2.1.3
   H2O + NAD + 4-Aminobutanal => NADH + 2 H+ + GABA  (cytosol)

21. 4-Guanidinobutanamide amidohydrolase (rxn02275), EC 3.5.1.4
   H2O + 4-Guanidinobutanamide => NH3 + 4-Guanidinobutanoate  (cytosol)

22. trans-4-Hydroxy-L-proline:NAD+ 5-oxidoreductase (rxn02356), EC 1.5.1.2, 1.5.1.12
   NAD + trans-4-Hydroxy-L-proline <=> NADH + H+ + 3-Hydroxy-L-1-pyrroline-5-carboxylate  (cytosol)

23. trans-4-Hydroxy-L-proline:NADP+ 5-oxidoreductase (rxn02358), EC 1.5.1.2, 1.5.1.12
   NADP + trans-4-Hydroxy-L-proline <=> NADPH + H+ + 3-Hydroxy-L-1-pyrroline-5-carboxylate  (cytosol)

24. N4-Acetylaminobutanal:NAD+ oxidoreductase (rxn03423), EC 1.2.1.3
   H2O + NAD + N4-Acetylaminobutanal => NADH + 2 H+ + 4-Acetamidobutanoate  (cytosol)

25. carbamoyl-phosphate:N2-acetyl-L-ornithine carbamoyltransferase (rxn05012), EC 2.1.3.9
   Carbamoylphosphate + N-Acetylornithine => Phosphate + 2 H+ + N-Acetyl-L-citrulline  (cytosol)